Tetrahydrofolate interconversion in Celeribacter persicus

Class: One-carbon metabolism. Proteins placed by automatic annotation (unreviewed entries).

Member: glycine hydroxymethyltransferase (EC 2.1.2.1); D-alanine 2-hydroxymethyltransferase (EC 2.1.2.7). Genes: glyA (C8N42_101160, A0A2T5HVP0)
  (6R)-5,10-methylene-5,6,7,8-tetrahydrofolate + glycine + H2O = (6S)-5,6,7,8-tetrahydrofolate + L-serine [RHEA:15481]
  (6R)-5,10-methylene-5,6,7,8-tetrahydrofolate + D-alanine + H2O = 2-methylserine + (6S)-5,6,7,8-tetrahydrofolate [RHEA:10064]
Member: methylenetetrahydrofolate reductase (NADH) (EC 1.5.1.54); methylenetetrahydrofolate reductase [NAD(P)H] (EC 1.5.1.20). Genes: C8N42_106212 (A0A2T5HM93)
  (6S)-5-methyl-5,6,7,8-tetrahydrofolate + NAD(+) = (6R)-5,10-methylene-5,6,7,8-tetrahydrofolate + NADH + H(+) [RHEA:19821]
Member: methylenetetrahydrofolate dehydrogenase (NADP(+)) (EC 1.5.1.5); methenyltetrahydrofolate cyclohydrolase (EC 3.5.4.9). Genes: folD (C8N42_101370, A0A2T5HW50)
  (6R)-5,10-methylene-5,6,7,8-tetrahydrofolate + NADP(+) = (6R)-5,10-methenyltetrahydrofolate + NADPH [RHEA:22812]
  (6R)-5,10-methenyltetrahydrofolate + H2O = (6R)-10-formyltetrahydrofolate + H(+) [RHEA:23700]
Member: methenyltetrahydrofolate cyclohydrolase (EC 3.5.4.9); methylenetetrahydrofolate dehydrogenase (NADP(+)) (EC 1.5.1.5). Genes: folD (C8N42_101324, A0A2T5HW10)
  (6R)-5,10-methenyltetrahydrofolate + H2O = (6R)-10-formyltetrahydrofolate + H(+) [RHEA:23700]
  (6R)-5,10-methylene-5,6,7,8-tetrahydrofolate + NADP(+) = (6R)-5,10-methenyltetrahydrofolate + NADPH [RHEA:22812]
